Organism: Arabidopsis thaliana
Source: MapMan bin assignment (MapMan store resource 532)

Genes assigned to this bin (1):
- RAD51D (DNA repair RAD51-like protein)

MapMan bin: DNA damage response > homologous recombination repair (HR) > single-strand annealing (SSA) pathway > protein factor (RAD51D)
Identifier: 14.3.6.2
Parent bin: DNA damage response > homologous recombination repair (HR) > single-strand annealing (SSA) pathway
